One subsystem of Path2Models BMID000000140971, a genome-scale metabolic model of Neurospora crassa (strain ATCC 24698 / 74-OR23-1A / CBS 708.71 / DSM 1257 / FGSC 987): 2 reactions and 1 gene.
The model assigns no subsystems; reactions are grouped by the KEGG pathway of their KEGG reaction, so a group may be only a fragment of its pathway. Arrows are two-way because the pipeline did not curate directions.

- H2O + MNXM7904 <-> N-acetyl-D-galactosamine + MNXM9325 in the intracellular. R07810_c (EC 3.2.1.52), encoded by NCU10852. KEGG R07810.
- H2O + MNXM9280 <-> N-acetyl-D-galactosamine + MNXM9325 in the intracellular. R07809_c (EC 3.2.1.52), encoded by NCU10852. KEGG R07809.

Subsystem: Glycosaminoglycan degradation